# Glycogen phosphorylase, liver form (Pygl, UniProt P09811)

Organism: Rattus norvegicus
EC: 2.4.1.1

## Function
Phosphorylase is an important allosteric enzyme in carbohydrate metabolism. Enzymes from different sources differ in their regulatory mechanisms and in their natural substrates. However, all known phosphorylases share catalytic and structural properties.

## Reactions catalysed
Glycogen + Phosphate => Amylose + Glucose 1-phosphate